Histidine metabolism - Vibrio owensii
KEGG pathway vow00340
Organism: Vibrio owensii (Prokaryotes > Bacteria > other Gammaproteobacteria > Vibrio)
Genes are placed on KEGG's reference pathway by orthology. The organism may not use every step.
Class: Metabolism > Amino acid metabolism

Histidine biosynthesis, PRPP => histidine (module M00026, complete in this genome):
Step 1: 5-Phospho-alpha-D-ribose 1-diphosphate <=> 1-(5-Phospho-D-ribosyl)-ATP. 1-(5-Phospho-D-ribosyl)-ATP + Diphosphate <=> ATP + 5-Phospho-alpha-D-ribose 1-diphosphate (R01071, EC 2.4.2.17). Catalysed by ATP phosphoribosyltransferase: A9237_02245.
Step 2: 1-(5-Phospho-D-ribosyl)-ATP => Phosphoribosyl-AMP. 1-(5-Phospho-D-ribosyl)-ATP + H2O <=> Phosphoribosyl-AMP + Diphosphate (R04035, EC 3.6.1.31). Catalysed by phosphoribosyl-AMP cyclohydrolase / phosphoribosyl-ATP pyrophosphohydrolase: A9237_02210.
Step 3: Phosphoribosyl-AMP => 5-(5-Phospho-D-ribosylaminoformimino)-1-(5-phosphoribosyl)-imidazole-4-carboxamide. Phosphoribosyl-AMP + H2O <=> 5-(5-Phospho-D-ribosylaminoformimino)-1-(5-phosphoribosyl)-imidazole-4-carboxamide (R04037, EC 3.5.4.19). Catalysed by phosphoribosyl-AMP cyclohydrolase / phosphoribosyl-ATP pyrophosphohydrolase: A9237_02210.
Step 4: 5-(5-Phospho-D-ribosylaminoformimino)-1-(5-phosphoribosyl)-imidazole-4-carboxamide <=> N-(5'-Phospho-D-1'-ribulosylformimino)-5-amino-1-(5''-phospho-D-ribosyl)-4-imidazolecarboxamide (R04640, EC 5.3.1.16). Catalysed by phosphoribosylformimino-5-aminoimidazole carboxamide ribotide isomerase: A9237_02220.
Step 5: N-(5'-Phospho-D-1'-ribulosylformimino)-5-amino-1-(5''-phospho-D-ribosyl)-4-imidazolecarboxamide => D-erythro-1-(Imidazol-4-yl)glycerol 3-phosphate. N-(5'-Phospho-D-1'-ribulosylformimino)-5-amino-1-(5''-phospho-D-ribosyl)-4-imidazolecarboxamide + L-Glutamine <=> D-erythro-1-(Imidazol-4-yl)glycerol 3-phosphate + 1-(5'-Phosphoribosyl)-5-amino-4-imidazolecarboxamide + L-Glutamate (R04558, EC 4.3.2.10). Catalysed by imidazole glycerol-phosphate synthase subunit HisF: A9237_02215; imidazole glycerol-phosphate synthase subunit HisH: A9237_02225.
Step 6: D-erythro-1-(Imidazol-4-yl)glycerol 3-phosphate => 3-(Imidazol-4-yl)-2-oxopropyl phosphate. D-erythro-1-(Imidazol-4-yl)glycerol 3-phosphate <=> 3-(Imidazol-4-yl)-2-oxopropyl phosphate + H2O (R03457, EC 4.2.1.19). Catalysed by imidazoleglycerol-phosphate dehydratase / histidinol-phosphatase: A9237_02230.
Step 7: 3-(Imidazol-4-yl)-2-oxopropyl phosphate <=> L-Histidinol phosphate. L-Histidinol phosphate + 2-Oxoglutarate <=> 3-(Imidazol-4-yl)-2-oxopropyl phosphate + L-Glutamate (R03243, EC 2.6.1.9). Catalysed by histidinol-phosphate aminotransferase: A9237_02235.
Step 8: L-Histidinol phosphate => L-Histidinol. L-Histidinol phosphate + H2O <=> L-Histidinol + Orthophosphate (R03013, EC 3.1.3.15). Catalysed by imidazoleglycerol-phosphate dehydratase / histidinol-phosphatase: A9237_02230.
Step 9: L-Histidinol => L-Histidinal. L-Histidinol + NAD+ <=> L-Histidinal + NADH + H+ (R03012, EC 1.1.1.23). Catalysed by histidinol dehydrogenase: A9237_02240.
Step 10: L-Histidinal => L-Histidine. L-Histidinal + H2O + NAD+ <=> L-Histidine + NADH + H+ (R01163, EC 1.1.1.23). Catalysed by histidinol dehydrogenase: A9237_02240.

Histidine degradation, histidine => N-formiminoglutamate => glutamate (module M00045, complete in this genome):
Step 1: L-Histidine => Urocanate. L-Histidine <=> Urocanate + Ammonia (R01168, EC 4.3.1.3). Catalysed by histidine ammonia-lyase: A9237_01535.
Step 2: Urocanate => 4-Imidazolone-5-propanoate. 4-Imidazolone-5-propanoate <=> Urocanate + H2O (R02914, EC 4.2.1.49). Catalysed by urocanate hydratase: A9237_01530.
Step 3: 4-Imidazolone-5-propanoate => N-Formimino-L-glutamate. 4-Imidazolone-5-propanoate + H2O <=> N-Formimino-L-glutamate (R02288, EC 3.5.2.7). Catalysed by imidazolonepropionase: A9237_01520.
Step 4: N-Formimino-L-glutamate => N-Formyl-L-glutamate. Reaction R02286. No gene is listed for this step.
Step 5: N-Formyl-L-glutamate => L-Glutamate. Reaction R00525. No gene is listed for this step.
* Alternative to steps 4-5: N-Formimino-L-glutamate => L-Glutamate. N-Formimino-L-glutamate + H2O <=> L-Glutamate + Formamide (R02285, EC 3.5.3.8). Catalysed by formiminoglutamase: A9237_01525.

Further reactions:
* L-Glutamate + L-Cysteine => gamma-L-Glutamyl-L-cysteine. ATP + L-Glutamate + L-Cysteine <=> ADP + Orthophosphate + gamma-L-Glutamyl-L-cysteine (R00894, EC 6.3.2.2). Catalysed by glutamate---cysteine ligase: A9237_11225.
* N-Formyl-L-aspartate => L-Aspartate. N-Formyl-L-aspartate + H2O <=> Formate + L-Aspartate (R00526, EC 3.5.1.15). Catalysed by aspartoacylase: A9237_24780.

Modules complete in this genome:
* Histidine biosynthesis, PRPP => histidine (M00026)
* Histidine degradation, histidine => N-formiminoglutamate => glutamate (M00045)
